L-serine biosynthesis in Sphingobium chungbukense

Class: Amino-acid biosynthesis. Proteins placed by automatic annotation (unreviewed entries).

Sub-pathway: L-serine from 3-phospho-D-glycerate
Step 1 of 3: phosphoglycerate dehydrogenase (EC 1.1.1.95); 2-oxoglutarate reductase (EC 1.1.1.399). Genes: YP76_05210 (A0A0M3AZN7)
  (2R)-3-phosphoglycerate + NAD(+) = 3-phosphooxypyruvate + NADH + H(+) [RHEA:12641]
  (R)-2-hydroxyglutarate + NAD(+) = 2-oxoglutarate + NADH + H(+) [RHEA:49612]
Step 2 of 3: phosphoserine transaminase (EC 2.6.1.52). Genes: YP76_20840 (A0A0M3ANH1)
  O-phospho-L-serine + 2-oxoglutarate = 3-phosphooxypyruvate + L-glutamate [RHEA:14329]
Step 2 of 3: phosphoserine transaminase (EC 2.6.1.52). Genes: YP76_05205 (A0A0M3AVR1)
  O-phospho-L-serine + 2-oxoglutarate = 3-phosphooxypyruvate + L-glutamate [RHEA:14329]
  4-(phosphooxy)-L-threonine + 2-oxoglutarate = (R)-3-hydroxy-2-oxo-4-phosphooxybutanoate + L-glutamate [RHEA:16573]
Step 3 of 3: phosphoserine phosphatase (EC 3.1.3.3). Genes: YP76_21860 (A0A0M3ANH7)
  O-phospho-D-serine + H2O = D-serine + phosphate [RHEA:24873]
  O-phospho-L-serine + H2O = L-serine + phosphate [RHEA:21208]
